Familial hyperlipidemia type 1
Mus musculus pathway, WikiPathways WP5108
This pathway was inferred from Homo sapiens pathway WP5108.gpml (WP5108_r141687) with a 86.0% conversion rate.
Classified as: familial hyperlipidemia; familial apolipoprotein C-II deficiency; hepatocyte; familial GPIHBP1 deficiency; familial lipoprotein lipase deficiency; familial chylomicronemia due to inhibition of lipoprotein lipase activity; familial chylomicronemia syndrome; familial lipase maturation factor 1 deficiency; disease pathway

Familial hyperlipidemias are classified according to the Fredrickson classification. Type 1 of this classification is linked to a decrease of LPL, either through mutations on the gene itself or because of other factors. LPL hydrolyzed triglycerides in chylomicrons and in very low-density lipoproteins. Type 1 familial hyperlipidemia shows an increase of chylomicrons. LPL normally hydrolizes these chylomicrons into chylomicron remnants. However, mutations in LPL have been shown to be the cause of the first form of type 1 hyperlipidemia. In tissue, LMF1 causes proper folding and assembly of LPL, which is stabalized by Sel1L. LPL is then transported to the endothelial cell surface of the capillary lumen, where it binds to GPIHBP1. APOC2 is essential for LPL activation, which is stabalized by APOA5. Studies have found another form of LPL activity, but with an increased amount of LPL inhibitors. These inhibitors are ANGPTL3,4 and 8. Which of these are inhibiting LPL depends on the tissue the LPL is in.

Steps of the pathway:
- Lmf1 leads to Familial lipase maturation factor 1 deficiency (PMID 20301485)
- Lmf1 stimulates Lpl (catalysed by Sel1l; PMID 29100061)
- Lpl leads to Familial lipoprotein lipase deficiency (PMID 20301485)
- Lpl modifies Gpihbp1 (PMID 29100061)
- Gpihbp1 leads to Familial GPIHBP1 deficiency (PMID 20301485)
- Gpihbp1 leads to Lpl:Gpihbp1 complex (PMID 29100061)
- Familial hyperlipidemia leads to Type I
- Type I leads to Familial lipase maturation factor 1 deficiency
- Type I leads to Familial lipoprotein lipase deficiency
- Type I leads to Familial GPIHBP1 deficiency
- Type I leads to Familial apolipoprotein C-II deficiency
- Type I leads to Familial chylomicronemia due to inhibition of lipoprotein lipase activity
- Apoc2 leads to Familial apolipoprotein C-II deficiency (PMID 20301485)
- Chylomicron is converted to Chylomicron remnant + HDL (catalysed by Lpl:Gpihbp1 complex (itself stimulated by Apoc2 (itself catalysed by Apoa5); inhibited by (Angptl8, Angptl4, Angptl3)); PMID 32198194)
- Chylomicron remnant leads to Lrp1 (dashed line; Transport; PMID 32198194)
- Chylomicron remnant leads to Ldlr (dashed line; Transport; PMID 32198194)
- Lrp1 leads to (Cholesterol, Triglyceride, Phospholipid) (dashed line; Transport; PMID 22461740)
- Ldlr leads to (Cholesterol, Triglyceride, Phospholipid) (dashed line; Transport; PMID 22461740, 32198194)
- (Angptl8, Angptl4, Angptl3) leads to Familial chylomicronemia due to inhibition of lipoprotein lipase activity (PMID 29100061, 25470695)
- Cholesterol is converted to HDL (catalysed by Lcat; PMID 28766509)
- HDL is converted to VLDL (catalysed by CETP; PMID 26247089, 23055695, 24426196)
- HDL is converted to IDL (catalysed by CETP; PMID 26247089, 23055695, 24426196)
- VLDL is converted to IDL (catalysed by Lpl; PMID 26247089, 29100061)
- VLDL is converted to HDL (catalysed by CETP; PMID 26247089, 23055695, 24426196)
- IDL leads to Lrp1 (dashed line; Transport; PMID 31676439)
- IDL is converted to LDL (catalysed by Lipc; PMID 26247089, 24426196)
- IDL is converted to HDL (catalysed by CETP; PMID 26247089, 23055695, 24426196)
- LDL leads to Ldlr (dashed line; Transport; PMID 31676439, 22461740)
- Lipoprotein is converted to HDL (catalysed by Apoa2:Apoa4:Apoa1:Pltp complex; PMID 30249788, 30333156, 28766509, 32120838, 31462513)

Gene products (17): Angptl8, Angptl4, Apoa2, Lrp1, Apoa4, Lipc, Apoa1, Lcat, Ldlr, Pltp, Gpihbp1, Lpl, Angptl3, Apoc2, Apoa5, Sel1l, Lmf1

Small molecules: Chylomicron (Wikidata Q423126), Chylomicron remnant (Wikidata Q14890553), VLDL (CHEBI:39027), Cholesterol (CHEBI:16113), HDL (CHEBI:47775), LDL (CHEBI:47774), Lipoprotein (CHEBI:6495), IDL (CHEBI:132933), Triglyceride (CHEBI:17855), Phospholipid (CHEBI:16247)

Diagram labels: Legend; Hepatocyte; Gene/protein; Metabolite
References:
- Feingold KR (2000) Introduction to Lipids and Lipoproteins . PMID 26247089
- Chait A et al. (2020) Remnants of the Triglyceride-Rich Lipoproteins, Diabetes, and Cardiovascular Disease. Diabetes. PMID 32198194
- Gaudet D et al. (2014) Targeting APOC3 in the familial chylomicronemia syndrome. N Engl J Med. PMID 25470695
- Todur SP et al. (2013) Association of CETP and LIPC Gene Polymorphisms with HDL and LDL Sub-fraction Levels in a Group of Indian Subjects: A Cross-Sectional Study. Indian J Clin Biochem. PMID 24426196
- Geller AS et al. (2018) Genetic and secondary causes of severe HDL deficiency and cardiovascular disease. J Lipid Res. PMID 30333156
- Liu M et al. (2019) N-terminal mutation of apoA-I and interaction with ABCA1 reveal mechanisms of nascent HDL biogenesis. J Lipid Res. PMID 30249788
- Huang A et al. (2018) Sexually Dimorphic Regulation of EET Synthesis and Metabolism: Roles of Estrogen. Front Pharmacol. PMID 30420806
- Rhainds D et al. (2004) The role of scavenger receptor class B type I (SR-BI) in lipid trafficking. defining the rules for lipid traders. Int J Biochem Cell Biol. PMID 14592533
- Go GW et al. (2012) Low-density lipoprotein receptor (LDLR) family orchestrates cholesterol homeostasis. Yale J Biol Med. PMID 22461740
- Obinata H et al. (2019) Identification of ApoA4 as a sphingosine 1-phosphate chaperone in ApoM- and albumin-deficient mice. J Lipid Res. PMID 31462513
- Burnett JR et al. (1993) Familial Lipoprotein Lipase Deficiency . PMID 20301485
- Goldberg AS et al. (2012) Cholesteryl ester transfer protein inhibitors for dyslipidemia: focus on dalcetrapib. Drug Des Devel Ther. PMID 23055695
- Tosheska Trajkovska K et al. (2017) High-density lipoprotein metabolism and reverse cholesterol transport: strategies for raising HDL cholesterol. Anatol J Cardiol. PMID 28766509
- Lucero D et al. (2020) Interleukin 10 promotes macrophage uptake of HDL and LDL by stimulating fluid-phase endocytosis. Biochim Biophys Acta Mol Cell Biol Lipids. PMID 31676439
- Ayhan H et al. (2017) SCARB1Gene Polymorphisms and HDL Subfractions in Coronary Artery Disease. In Vivo. PMID 28882953
- Boughanem H et al. (2020) Association between theAPOA2rs3813627 Single Nucleotide Polymorphism and HDL and APOA1 Levels Through BMI. Biomedicines. PMID 32120838
- Wolska A et al. (2017) Apolipoprotein C-II: New findings related to genetics, biochemistry, and role in triglyceride metabolism. Atherosclerosis. PMID 29100061